EMBL GEMs Hymenobacter aerophilus DSM 13606: Reactions with no subsystem
Organism: Hymenobacter aerophilus DSM 13606
12 reactions and 7 genes.

reaction | equation | compartment | EC | gene rule | PMID
Arsenate reductase (thioredoxin) | Arsenate + Reduced thioredoxin -> Arsenite + H2O + Oxidized thioredoxin | cytosol | 1.20.4.4 | - | -
Cystathionine b synthase | L-Homocysteine + L-Serine -> H2O + L Cystathionine | cytosol | - | - | -
Cystathionine g lyase | H2O + L Cystathionine -> 2-Oxobutanoate + L-Cysteine + Ammonium | cytosol | - | WP_019947569.1 | -
Biomass reaction | 0.000215957 10-Formyltetrahydrofolate + 0.497466 L-Alanine + 0.000215957 S-Adenosyl-L-methionine + 0.286451 L-Arginine + 0.233442 L-Asparagine + 0.233442 L-Aspartate + 52.4155 ATP + 0.00504062 Calcium + 0.00504062 Chloride + 0.000557809 CoA + 9.68419e-05 Co2+ + 0.129292 CTP + 0.000686609 Cu2+ + 0.0886878 L-Cysteine + 0.0253397 DATP + 0.0261638 DCTP + 0.0261638 DGTP + 0.0253397 DTTP + 0.000215957 FAD + 0.00650293 Fe2+ + 0.00756142 Fe3+ + 0.254849 L-Glutamine + 0.254849 L-Glutamate + 0.59329 Glycine + 0.208303 GTP + 47.0666 H2O + 0.0917461 L-Histidine + 0.281354 L-Isoleucine + 0.189029 Potassium + 0.436303 L-Leucine + 0.332324 L-Lysine + 0.148832 L-Methionine + 0.00840103 Magnesium + 0.000215957 5,10-Methylenetetrahydrofolate + 0.000669178 Mn2+ + 9.68419e-05 Menaquinol 8 + 0.00177318 NAD+ + 0.000432883 NADP+ + 0.179414 L-Phenylalanine + 0.214074 L-Proline + 0.000215957 Pyridoxal 5'-phosphate + 0.000215957 Riboflavin + 0.208977 L-Serine + 0.004201 Sulfate + 0.000215957 5,6,7,8-Tetrahydrofolate + 0.000215957 Thiamine diphosphate + 0.245675 L-Threonine + 0.0550478 L-Tryptophan + 0.133541 L-Tyrosine + 0.0968419 Undecaprenyl-diphospho-N-acetylmuramoyl-(N-acetylglucosamine)-L-ala-D-glu-meso-2,6-diaminopimeloyl-D-ala-D-ala + 0.139553 UTP + 0.409798 L-Valine + 0.000330231 Zinc -> 52.2462 ADP + 52.2462 H+ + 52.242 Phosphate + 0.749462 Diphosphate | cytosol | - | - | -
3 hydroxyacyl CoA dehydratase  3 hydroxydodecanoyl CoA | (S)-3-Hydroxydodecanoyl-CoA <-> H2O + Trans Dodec 2 enoyl CoA | cytosol | - | - | -
Glutathione peroxidase | Oxidized glutathione + 2 H2O <-> 2 Reduced glutathione + Hydrogen peroxide | extracellular space | - | WP_019947823.1 | -
3 hydroxyacyl CoA dehydrogenase  acetoacetyl CoA | Acetoacetyl-CoA + H+ + NADH <-> NAD+ + S 3 Hydroxybutyryl CoA | cytosol | - | WP_019946625.1 or WP_019948450.1 | -
3 hydroxyacyl CoA dehydratase  3 hydroxybutanoyl CoA | S 3 Hydroxybutyryl CoA <-> Crotonoyl-CoA + H2O | cytosol | - | - | -
IMP cyclohydrolase | 5-Formamido-1-(5-phospho-D-ribosyl)imidazole-4-carboxamide -> H2O + IMP | cytosol | 3.5.4.10 | WP_019949387.1 | -
Phosphoglucosamine mutase | D-Glucosamine 6-phosphate -> D-Glucosamine 1-phosphate | cytosol | 5.4.2.10 | - | -
Phosphoglycerate kinase | 3-Phospho-D-glyceroyl phosphate + ADP <-> 3-Phospho-D-glycerate + ATP | cytosol | - | WP_019948685.1 | -
Phosphoglycerate mutase | 3-Phospho-D-glycerate <-> D-Glycerate 2-phosphate | cytosol | 5.4.2.12 | WP_019949264.1 | -

Genes: WP_019947569.1, WP_019947823.1, WP_019946625.1, WP_019948450.1, WP_019949387.1, WP_019948685.1, WP_019949264.1